Ribosome 30S subunit in Cardiobacterium hominis NCTC10426

Genome GCF_900637305.1 (Gammaproteobacteria); 21 of 21 orthologous groups present.

- RpsA, Ribosomal protein S1 (COG0539): EL199_RS00520 (WP_004142726.1, 556 aa)
- RpsB, Ribosomal protein S2 (COG0052): EL199_RS10915 (WP_004141375.1, 259 aa)
- RpsC, Ribosomal protein S3 (COG0092): EL199_RS03935 (WP_040354343.1, 240 aa)
- RpsD, Ribosomal protein S4 or related protein (COG0522): EL199_RS04025 (WP_040354361.1, 206 aa)
- RpsE, Ribosomal protein S5 (COG0098): EL199_RS03990 (WP_040354354.1, 171 aa)
- RpsF, Ribosomal protein S6 (COG0360): EL199_RS07570 (WP_004142644.1, 110 aa)
- RpsG, Ribosomal protein S7 (COG0049): EL199_RS03885 (WP_004138920.1, 156 aa)
- RpsH, Ribosomal protein S8 (COG0096): EL199_RS03975 (WP_040354350.1, 129 aa)
- RpsI, Ribosomal protein S9 (COG0103): EL199_RS05775 (WP_004139624.1, 129 aa)
- RpsJ, Ribosomal protein S10 (COG0051): EL199_RS03900 (WP_004138926.1, 104 aa)
- RpsK, Ribosomal protein S11 (COG0100): EL199_RS04020 (WP_004138965.1, 132 aa)
- RpsL, Ribosomal protein S12 (COG0048): EL199_RS03880 (WP_006984585.1, 124 aa)
- RpsM, Ribosomal protein S13 (COG0099): EL199_RS04015 (WP_004138963.1, 118 aa)
- RpsN, Ribosomal protein S14 (COG0199): EL199_RS03970 (WP_004138951.1, 102 aa)
- RpsO, Ribosomal protein S15P/S13E (COG0184): EL199_RS03545 (WP_004138834.1, 88 aa)
- RpsP, Ribosomal protein S16 (COG0228): EL199_RS04760 (WP_004139255.1, 82 aa)
- RpsQ, Ribosomal protein S17 (COG0186): EL199_RS03950 (WP_004138944.1, 87 aa)
- RpsR, Ribosomal protein S18 (COG0238): EL199_RS07575 (WP_004142643.1, 70 aa)
- RpsS, Ribosomal protein S19 (COG0185): EL199_RS03925 (WP_004138935.1, 90 aa)
- RpsT, Ribosomal protein S20 (COG0268): EL199_RS06285 (WP_040354539.1, 87 aa)
- RpsU, Ribosomal protein S21 (COG0828): EL199_RS07835 (WP_004142550.1, 71 aa)
